beta-Lactam resistance - Vibrio cholerae O1 O395
KEGG pathway vcr01501
Organism: Vibrio cholerae O1 O395 (Prokaryotes > Bacteria > other Gammaproteobacteria > Vibrio)
The steps and any description are KEGG's general ones. This genome's genes are matched to them by orthology.
Class: Human Diseases > Drug resistance: antimicrobial

## Interactions and regulation (reference wiring, genes placed by orthology)
ompU activates beta-Lactam antibiotics.
beta-Lactam antibiotics inhibits mrcA, mrdA, ftsI and the complex of VC395_0207 [acrB]/VC395_0930 [acrB]/VC395_A0674 [acrB] + VC395_0208 [acrA]/VC395_0929 [acrA]/VC395_A0673 [acrA] + tolC group (tolC, VC395_1681 [tolC], VC395_1722 [tolC], VC395_1528 [oprM]).
beta-Lactam antibiotics indirectly activates VC395_2416 [ampG] and oppA group (oppA, oppB, oppC, oppD, oppF, VC395_A1002 [oppF]).
oppA group indirectly activates exoII.
VC395_2416 [ampG] indirectly activates exoII.
VC395_0209 [acrR] represses expression of VC395_0208 [acrA]/VC395_0929 [acrA]/VC395_A0673 [acrA], VC395_0207 [acrB]/VC395_0930 [acrB]/VC395_A0674 [acrB] and VC395_1528 [oprM].

## Genes
ompU (VC395_0650): outer membrane protein OmpU [K08720]
VC395_2416: putative ampG protein [K08218]
exoII (VC395_0709): beta-hexosaminidase [K01207; EC 3.2.1.52]
oppA (VC395_1106): oligopeptide ABC transporter, periplasmic oligopeptide-binding protein [K15580]
oppB (VC395_1107): oligopeptide ABC transporter, permease protein [K15581]
oppC (VC395_1108): oligopeptide ABC transporter, permease protein [K15582]
oppD (VC395_1109): oligopeptide ABC transporter, ATP-binding protein [K15583]
VC395_A1002: ABC transporter, ATP-binding protein [K10823, K15583]
oppF (VC395_1110): oligopeptide ABC transporter, ATP-binding protein [K10823]
VC395_0209: transcriptional regulator, TetR family [K18136]
VC395_0208: conserved hypothetical protein [K03585]
VC395_0929: Multidrug resistance protein mdtA precursor [K03585]
VC395_A0673: AcrA/AcrE family protein [K03585]
VC395_0207: putative multidrug resistance protein [K18138]
VC395_0930: putative multidrug resistance protein [K18138]
VC395_A0674: transporter, AcrB/D/F family [K18138]
VC395_1528: putative multidrug resistance protein [K18139]
VC395_1681: putative outer membrane protein TolC [K12340]
VC395_1722: conserved hypothetical protein [K12340]
tolC (VC395_2551): outer membrane protein TolC [K12340]
mrcA (VC395_2748): penicillin-binding protein 1A [K05366; EC 2.4.99.28, 3.4.16.4]
mrdA (VC395_0965): penicillin-binding protein 2 [K05515; EC 3.4.16.4]
ftsI (VC395_2522): penicillin-binding protein 3 [K03587; EC 3.4.16.4]
